Organism: Dipodomys ordii. Proteins placed by automatic annotation (unreviewed entries).

Sub-pathway: L-glutamate 5-semialdehyde from L-glutamate
Step 2 of 2: glutamate-5-semialdehyde dehydrogenase (EC 1.2.1.41); glutamate 5-kinase (EC 2.7.2.11). Genes: Aldh18a1 (A0A1S3FAG2)
  L-glutamate 5-semialdehyde + phosphate + NADP(+) = L-glutamyl 5-phosphate + NADPH + H(+) [RHEA:19541]
  L-glutamate + ATP = L-glutamyl 5-phosphate + ADP [RHEA:14877]

Sub-pathway: L-proline from L-glutamate 5-semialdehyde
Step 1 of 1: pyrroline-5-carboxylate reductase (EC 1.5.1.2). Genes: LOC105986380 (A0A1S3F7U2), Pycrl (A0A1S3GN01)
  L-proline + NAD(+) = (S)-1-pyrroline-5-carboxylate + NADH + 2 H(+) [RHEA:14105]
  L-proline + NADP(+) = (S)-1-pyrroline-5-carboxylate + NADPH + 2 H(+) [RHEA:14109]
Step 1 of 1: pyrroline-5-carboxylate reductase (EC 1.5.1.2). Genes: Pycr1 (A0A1S3GIF5)
  L-proline + NADP(+) = (S)-1-pyrroline-5-carboxylate + NADPH + 2 H(+) [RHEA:14109]
  L-proline + NAD(+) = (S)-1-pyrroline-5-carboxylate + NADH + 2 H(+) [RHEA:14105]

Not placed at a step:
Other members. Genes: Oat (A0A1S3FLY7)

Pathway: L-proline biosynthesis (amino-acid biosynthesis) in Dipodomys ordii.
